Glycine biosynthesis in Enterobacter cloacae subsp. cloacae ATCC 13047

Class: Amino-acid biosynthesis. Proteins placed by automatic annotation (unreviewed entries).

Sub-pathway: glycine from L-serine
Step 1 of 1: glycine hydroxymethyltransferase (EC 2.1.2.1). Genes: glyA (ECL_03888, A0A0H3CS97)
  (6R)-5,10-methylene-5,6,7,8-tetrahydrofolate + glycine + H2O = (6S)-5,6,7,8-tetrahydrofolate + L-serine [RHEA:15481]
